FMN biosynthesis in Saccharopolyspora dendranthemae

Class: Cofactor biosynthesis. Proteins placed by automatic annotation (unreviewed entries).

Sub-pathway: FMN from riboflavin (ATP route)
Step 1 of 1: riboflavin kinase (EC 2.7.1.26); FAD synthase (EC 2.7.7.2). Genes: FHU35_111478 (A0A561VB54)
  riboflavin + ATP = FMN + ADP + H(+) [RHEA:14357]
  FMN + ATP + H(+) = FAD + diphosphate [RHEA:17237]
